# Protein biosynthesis > ribosome biogenesis > small ribosomal subunit (SSU) > SSU proteome > component RPS13

Organism: Zoysia japonica ssp. nagirizaki
Source: MapMan bin assignment (PLAZA 5.0)

Genes assigned to this bin (4):
Zjn_sc00071.1.g00760.1.sm.mkhc, Zjn_sc00063.1.g03340.1.sm.mkhc, Zjn_sc05617.1.g00010.1.sm.mkhc, Zjn_sc00001.1.g06170.1.am.mk

Identifier: 17.1.3.1.14
Parent bin: Protein biosynthesis > ribosome biogenesis > small ribosomal subunit (SSU) > SSU proteome
